Organism: Malus domestica
Source: MapMan bin assignment (PLAZA 5.0)

Synthase (7):
MD03G1250400, MD09G1154200, MD09G1154300, MD09G1154700, MD11G1270500, MD15G1106300, MD17G1140800

Synthase (2):
MD04G1069500, MD06G1070600

MapMan bin: Carbohydrate metabolism > nucleotide sugar biosynthesis > nucleotide rhamnose biosynthesis
Identifier: 3.13.6
Parent bin: Carbohydrate metabolism > nucleotide sugar biosynthesis
Child terms with annotated genes: Carbohydrate metabolism > nucleotide sugar biosynthesis > nucleotide rhamnose biosynthesis > UDP-L-rhamnose synthase (RHM) (7); Carbohydrate metabolism > nucleotide sugar biosynthesis > nucleotide rhamnose biosynthesis > dTDP-rhamnose synthase (NRS-ER) (2)
